One subsystem of EMBL GEMs Paracoccus seriniphilus DSM 14827, a genome-scale metabolic model of Paracoccus seriniphilus DSM 14827: 10 reactions and 15 genes.
The model file names no subsystems; reactions are grouped by the subsystem or pathway that their identifiers have in BiGG, VMH, KEGG or MetaCyc, so a group may be only a fragment of its pathway.

1. D-serine dehydrogenase
   Nicotinamide adenine dinucleotide phosphate + D-Serine <-> 2-Aminomalonate semialdehyde + H+ + Nicotinamide adenine dinucleotide phosphate - reduced  (cytosol)
   Genes: WP_089344295.1

2. L-serine dehydrogenase, EC 1.1.1.276
   Nicotinamide adenine dinucleotide phosphate + L-Serine <-> 2-Aminomalonate semialdehyde + H+ + Nicotinamide adenine dinucleotide phosphate - reduced  (cytosol)
   Genes: WP_089343896.1 or WP_089344295.1

3. Glycerate kinase, EC 2.7.1.31
   ATP + (R)-Glycerate -> D-Glycerate 2-phosphate + ADP + H+  (cytosol)
   Genes: WP_089345083.1

4. Phosphoglycerate dehydrogenase, EC 1.1.1.95
   3-Phospho-D-glycerate + Nicotinamide adenine dinucleotide -> 3-Phosphohydroxypyruvate + H+ + Nicotinamide adenine dinucleotide - reduced  (cytosol)
   Genes: WP_089344011.1 or WP_089344075.1 or WP_089344872.1

5. Phosphoserine transaminase, EC 2.6.1.52
   3-Phosphohydroxypyruvate + L-Glutamate -> 2-Oxoglutarate + O-Phospho-L-serine  (cytosol)
   Genes: WP_089344873.1

6. Phosphoserine phosphatase (L-serine), EC 3.1.3.3
   H2O + O-Phospho-L-serine -> Phosphate + L-Serine  (cytosol)
   Genes: WP_089345361.1

7. Glycine hydroxymethyltransferase, reversible, EC 2.1.2.1
   L-Serine + 5,6,7,8-Tetrahydrofolate <-> Glycine + H2O + 5,10-Methylenetetrahydrofolate  (cytosol)
   Genes: WP_089344624.1 or WP_089345137.1

8. Glycine C-acetyltransferase, EC 2.3.1.37
   Acetyl-CoA + Glycine <-> L-2-Amino-3-oxobutanoate + Coenzyme A  (cytosol)
   Genes: WP_089345125.1

9. L-serine deaminase, EC 4.3.1.19
   L-Serine -> Ammonium + Pyruvate  (cytosol)
   Genes: WP_089343102.1 or WP_089344661.1 or WP_089345206.1

10. L-threonine dehydrogenase, EC 1.1.1.103
   Nicotinamide adenine dinucleotide + L-Threonine -> L-2-Amino-3-oxobutanoate + H+ + Nicotinamide adenine dinucleotide - reduced  (cytosol)
   Genes: WP_089345124.1

Subsystem: Glycine and Serine Metabolism